Gemmobacter-aquarius (paromita98/RECONSTRUCTION-OF-GENOME-SCALE-METABOLIC-MODEL): ketolysis
Organism: Paragemmobacter aquarius
3 reactions and 5 genes.

reaction | equation | compartment | EC | gene rule | PMID
rxn00178_c0: Acetyl-CoA:acetyl-CoA C-acetyltransferase | 2 Acetyl-CoA ⇌ CoA + Acetoacetyl-CoA | cytosol | 2.3.1.9 | NZ_CP028918_1_103069_101873 or NZ_CP028918_1_300559_301755 or NZ_CP028918_1_3120854_3119691 or NZ_CP028918_1_3271499_3272707 | -
rxn00874_c0: butanoyl-CoA:acetyl-CoA C-butanoyltransferase | Acetyl-CoA + Butyryl-CoA ⇌ CoA + 3-Oxohexanoyl-CoA | cytosol | 2.3.1.9, 2.3.1.16 | - | -
rxn00992_c0: (R)-3-Hydroxybutanoate:NAD+ oxidoreductase | NAD + (R)-3-Hydroxybutanoate ⇌ H+ + NADH + Acetoacetate | cytosol | 1.1.1.30 | NZ_CP028918_1_1700840_1701592 | -

Genes: NZ_CP028918_1_103069_101873, NZ_CP028918_1_300559_301755, NZ_CP028918_1_3120854_3119691, NZ_CP028918_1_3271499_3272707, NZ_CP028918_1_1700840_1701592